EMBL GEMs Xenorhabdus nematophila AN6 1: Histidine metabolism
Organism: Xenorhabdus nematophila AN6 1
14 reactions and 16 genes.
The model file names no subsystems; reactions are grouped by the subsystem or pathway that their identifiers have in BiGG, VMH, KEGG or MetaCyc, so a group may be only a fragment of its pathway.

1. Phosphoribosylpyrophosphate synthetase (PRPPS), EC 2.7.6.1
   ATP + Alpha-D-Ribose 5-phosphate <-> AMP + H+ + 5-Phospho-alpha-D-ribose 1-diphosphate  (cytosol)
   Genes: WP_038219636.1

2. ATP phosphoribosyltransferase (ATPPRT), EC 2.4.2.17
   ATP + 5-Phospho-alpha-D-ribose 1-diphosphate -> Diphosphate + 1-(5-Phosphoribosyl)-ATP  (cytosol)
   Genes: WP_013183898.1

3. Phosphoribosyl-ATP pyrophosphatase (PRATPP), EC 3.6.1.31
   H2O + 1-(5-Phosphoribosyl)-ATP -> H+ + Diphosphate + 1-(5-Phosphoribosyl)-AMP  (cytosol)
   Genes: WP_013183893.1

4. Phosphoribosyl-AMP cyclohydrolase (PRAMPC), EC 3.5.4.19
   H2O + 1-(5-Phosphoribosyl)-AMP -> 1-(5-Phosphoribosyl)-5-[(5-phosphoribosylamino)methylideneamino]imidazole-4-carboxamide  (cytosol)
   Genes: WP_013183893.1

5. 1-(5-phosphoribosyl)-5-[(5-phosphoribosylamino)methylideneamino)imidazole-4-carboxamide isomerase (PRMICI), EC 5.3.1.16
   1-(5-Phosphoribosyl)-5-[(5-phosphoribosylamino)methylideneamino]imidazole-4-carboxamide <-> 5-[(5-phospho-1-deoxyribulos-1-ylamino)methylideneamino]-1-(5-phosphoribosyl)imidazole-4-carboxamide  (cytosol)
   Genes: WP_010846865.1 or WP_013184303.1

6. Imidazole-glycerol-3-phosphate synthase (IG3PS), EC 4.1.3.-
   L-Glutamine + 5-[(5-phospho-1-deoxyribulos-1-ylamino)methylideneamino]-1-(5-phosphoribosyl)imidazole-4-carboxamide -> 5-Amino-1-(5-Phospho-D-ribosyl)imidazole-4-carboxamide + D-erythro-1-(Imidazol-4-yl)glycerol 3-phosphate + L-Glutamate + H+  (cytosol)
   Genes: WP_013183894.1 and WP_013183895.1

7. Imidazoleglycerol-phosphate dehydratase (IGPDH), EC 4.2.1.19
   D-erythro-1-(Imidazol-4-yl)glycerol 3-phosphate -> H2O + 3-(Imidazol-4-yl)-2-oxopropyl phosphate  (cytosol)
   Genes: WP_010846867.1

8. Histidinol-phosphate transaminase (HSTPT), EC 2.6.1.9
   L-Glutamate + 3-(Imidazol-4-yl)-2-oxopropyl phosphate -> 2-Oxoglutarate + L-Histidinol phosphate  (cytosol)
   Genes: WP_013183780.1 or WP_013183896.1 or WP_081480164.1

9. Histidinol-phosphatase (HISTP), EC 3.1.3.15
   H2O + L-Histidinol phosphate -> L-Histidinol + Phosphate  (cytosol)
   Genes: WP_010846867.1

10. Histidinol dehydrogenase (HISTD), EC 1.1.1.23
   H2O + L-Histidinol + 2 NAD+ -> 3 H+ + L-Histidine + 2 NADH  (cytosol)
   Genes: WP_013183897.1

11. Histidase r (HISDr), EC 4.3.1.3
   L-Histidine -> Ammonium + Urocanate  (cytosol)
   Genes: WP_013184885.1

12. Urocanase (URCN), EC 4.2.1.49
   H2O + Urocanate -> 4-Imidazolone-5-propanoate  (cytosol)
   Genes: WP_013184886.1

13. Imidazolonepropionase (IZPN), EC 3.5.2.7
   H2O + 4-Imidazolone-5-propanoate -> H+ + N-Formimidoyl-L-glutamate  (cytosol)
   Genes: WP_013184887.1

14. Formimidoylglutamase (FGLU), EC 3.5.3.8
   H+ + H2O + N-Formimidoyl-L-glutamate -> L-Glutamate + Formamide  (cytosol)
   Genes: WP_010847004.1